Organism: Avicennia marina
Source: MapMan bin assignment (PLAZA 5.0)

Genes assigned to this bin (1):
- MSTRG.14857

MapMan bin: Cell cycle organisation > mitosis and meiosis > chromatin condensation > condensin I complex > component CAP-H
Identifier: 13.3.1.2.3
Parent bin: Cell cycle organisation > mitosis and meiosis > chromatin condensation > condensin I complex
